# Prion disease - Cebus imitator (Panamanian white-faced capuchin)
KEGG pathway cimi05020
Organism: Cebus imitator (Panamanian white-faced capuchin) (Eukaryotes > Animals > Mammals > Primates)
Projected from a reference pathway through KEGG orthologs, so not all of it need apply to this organism.
Class: Human Diseases > Neurodegenerative disease

Prion diseases, also termed transmissible spongiform encephalopathies (TSEs), are a group of fatal neurodegenerative diseases that affect humans and a number of other animal species. The etiology of these diseases is thought to be associated with the conversion of a normal protein, PrPC, into an infectious, pathogenic form, PrPSc. The conversion is induced by prion infections (for example, variant Creutzfeldt-Jakob disease (vCJD), iatrogenic CJD, Kuru), mutations (familial CJD, Gerstmann-Straussler-Scheinker syndrome, fatal familial insomnia (FFI)) or unknown factors (sporadic CJD (sCJD)), and is thought to occur after PrPC has reached the plasma membrane or is re-internalized for degradation. The PrPSc form shows greater protease resistance than PrPC and accumulates in affected individuals, often in the form of extracellular plaques. Pathways that may lead to neuronal death comprise oxidative stress, regulated activation of complement, ubiquitin-proteasome and endosomal-lysosomal systems, synaptic alterations and dendritic atrophy, corticosteroid response, and endoplasmic reticulum stress. In addition, the conformational transition could lead to the lost of a beneficial activity of the natively folded protein, PrPC.

Interactions and regulation (reference wiring, genes placed by orthology)
- Key: -> activation, -| inhibition, => induced expression, =| repressed expression, --- binding, -+- dissociation, ..> indirect effect, -/- lost interaction, ... state change.
- PRNP ... PRNP
- PRNP --- NCAM1/NCAM2; LAMC1
- PRNP -> 108305386 [STIP1]; FYN
- PRNP -> SOD1 (indirect effect)
- PRNP -| BAX/108287107 [BAX] (indirect effect)
- 108305386 [STIP1] -> 3',5'-Cyclic AMP
- 3',5'-Cyclic AMP -> PRKACA group (PRKACA, PRKACB, PRKACG, 108284294 [PKA], 108309036 [PKA])
- PRNP --- HSPA5
- Calcium cation -> PPP3CA group (PPP3CA, PPP3CB, PPP3CC, PPP3R1, PPP3R2)
- PPP3CA group -> BAD (dephosphorylation)
- PRNP -| HSPA5
- PRNP -> RYR1/RYR2/RYR3; ITPR1/ITPR2/ITPR3 (indirect effect)
- HSPA5 -| EIF2AK3
- EIF2AK3 -> EIF2S1/119468660 [EIF2S1]
- EIF2S1/119468660 [EIF2S1] -> ATF4/108293817 [ATF4]
- ATF4/108293817 [ATF4] => DDIT3
- PRNP -| CACNA1B group (CACNA1B, CACNA1C, CACNA1D, CACNA1F, CACNA1S)
- PRNP -| the complex of PSMA6 group (PSMA6, PSMA2, PSMA4, PSMA8, PSMA7, PSMA5, PSMA1, PSMA3, PSMB6, PSMB7, PSMB3, PSMB2, PSMB5, PSMB1, PSMB4, 108285593 [PSMA6], 108309687 [PSMA2], 108298796 [PSMA4], 108284787 [PSMB7], 108304855 [PSMB5]) + PSMC2 group (PSMC2, PSMC1, PSMC4, PSMC6, PSMC3, PSMC5, PSMD2, PSMD1, PSMD3, PSMD9, PSMD12, PSMD11, PSMD6, PSMD7, PSMD13, PSMD4, PSMD14, PSMD8, ADRM1, SEM1, 108298560 [PSMC2], 108298258 [PSMC1], 108301820 [PSMD12], 108282790 [PSMD4])
- APAF1 -> CASP9
- CASP9 -> CASP3/108310786 [CASP3]
- 108281951 [CYC] group (108281951 [CYC], 108288191 [CYC], 108288636 [CYC], 108290168 [CYC], 108290453 [CYC], 108293847 [CYC], 108299683 [CYC], 108303234 [CYC], 108304381 [CYC], 108305303 [CYC], 108305848 [CYC], 108306377 [CYC], 108307291 [CYC], 108311641 [CYC], 108313879 [CYC]) -> CASP9
- PRNP ... PRNP
- PRNP ... PRNP
- PRNP -> NOTCH1 (indirect effect)
- PRNP -> CAV1/CAV2/CAV3
- CAV1/CAV2/CAV3 -> FYN
- FYN -> PIK3CD group (PIK3CD, PIK3CA, PIK3CB, PIK3R2, PIK3R1, PIK3R3)
- PIK3CD group -> PRKCD
- PRKCD -> the complex of CYBB + 108314702 [CYBA] + NCF1 + NCF2/108285264 [NCF2] + RAC1/RAC2/108303482 [RAC1] + NCF4
- the complex of CYBB + 108314702 [CYBA] + NCF1 + NCF2/108285264 [NCF2] + RAC1/RAC2/108303482 [RAC1] + NCF4 -> MAPK1/MAPK3
- the complex of CYBB + 108314702 [CYBA] + NCF1 + NCF2/108285264 [NCF2] + RAC1/RAC2/108303482 [RAC1] + NCF4 -> Hydrogen peroxide/Superoxide
- MAPK1/MAPK3 -> CREB1 group (CREB1, ATF2, ATF4, CREB3L2, CREB3L3, CREB3L4, CREB3L1, CREB3, CREB5, ATF6B, 108293817 [ATF4])
- CREB1 group => EGR1
- EGR1 => CCL5
- PRNP -> GSK3B; CSNK2A2/CSNK2A1/CSNK2B
- CSNK2A2/CSNK2A1/CSNK2B -| KIF5C group (KIF5C, KIF5B, KIF5A, KLC3, KLC1, KLC2, KLC4) (phosphorylation)
- GSK3B -| KIF5C group (phosphorylation)

Genes
- SDHA (108297730): succinate dehydrogenase [ubiquinone] flavoprotein subunit, mitochondrial [K00234; EC 1.3.5.1]
- SDHB (108287259): succinate dehydrogenase [ubiquinone] iron-sulfur subunit, mitochondrial [K00235; EC 1.3.5.1]
- 108282309: succinate dehydrogenase (ubiquinone) cytochrome b560 subunit [K00236]
- SDHC (108293638): succinate dehydrogenase cytochrome b560 subunit, mitochondrial isoform X1 [K00236]
- 108313212: succinate dehydrogenase (ubiquinone) cytochrome b560 subunit [K00236]
- SDHD (108295470): succinate dehydrogenase [ubiquinone] cytochrome b small subunit, mitochondrial isoform X1 [K00237]
- 108283532: cytochrome b-c1 complex subunit Rieske, mitochondrial [K00411; EC 7.1.1.8]
- 108291317: ubiquinol-cytochrome c reductase cytochrome c1 subunit [K00413]
- 108291340: cytochrome b-c1 complex subunit 1, mitochondrial isoform X1 [K00414]
- 108294769: LOW QUALITY PROTEIN: cytochrome b-c1 complex subunit 2, mitochondrial-like [K00415]
- 108304212: LOW QUALITY PROTEIN: cytochrome b-c1 complex subunit 2, mitochondrial-like [K00415]
- 108308500: cytochrome b-c1 complex subunit 2, mitochondrial [K00415]
- 108312782: ubiquinol-cytochrome c reductase subunit 6 [K00416]
- 108288619: ubiquinol-cytochrome c reductase subunit 7 [K00417]
- 108289059: ubiquinol-cytochrome c reductase subunit 8 [K00418]
- 108307160: ubiquinol-cytochrome c reductase subunit 8 [K00418]
- 108283344: ubiquinol-cytochrome c reductase subunit 9 [K00419]
- 108315695: ubiquinol-cytochrome c reductase subunit 9 [K00419]
- 108293152: ubiquinol-cytochrome c reductase subunit 10 [K00420]
- 108304531: ubiquinol-cytochrome c reductase subunit 10 [K00420]
- PIK3CD (108286022): phosphatidylinositol 4,5-bisphosphate 3-kinase catalytic subunit delta isoform isoform X1 [K00922; EC 2.7.1.153]
- PIK3CA (108287732): phosphatidylinositol 4,5-bisphosphate 3-kinase catalytic subunit alpha isoform [K00922; EC 2.7.1.153]
- PIK3CB (108300786): phosphatidylinositol 4,5-bisphosphate 3-kinase catalytic subunit beta isoform isoform X1 [K00922; EC 2.7.1.153]
- APAF1 (108290860): apoptotic protease-activating factor 1 [K02084]
- ATP5PB (108283157): ATP synthase F(0) complex subunit B1, mitochondrial [K02127]
- ATP5MC2 (108284890): ATP synthase F(0) complex subunit C2, mitochondrial [K02128]
- 108298729: F-type H+-transporting ATPase subunit c [K02128]
- 108301979: F-type H+-transporting ATPase subunit c [K02128]
- 108306059: F-type H+-transporting ATPase subunit c [K02128]
- 108307096: F-type H+-transporting ATPase subunit c [K02128]
- ATP5MC3 (108311019): ATP synthase F(0) complex subunit C3, mitochondrial [K02128]
- ATP5MC1 (108312260): ATP synthase F(0) complex subunit C1, mitochondrial isoform X1 [K02128]
- 119467521: F-type H+-transporting ATPase subunit c [K02128]
- 119470894: F-type H+-transporting ATPase subunit c [K02128]
- 108287657: F-type H+-transporting ATPase subunit 6 [K02131]
- 108289843: F-type H+-transporting ATPase subunit 6 [K02131]
- ATP5PF (108313501): ATP synthase-coupling factor 6, mitochondrial isoform X1 [K02131]
- ATP5F1A (108305148): ATP synthase subunit alpha, mitochondrial [K02132]
- ATP5F1B (108309697): ATP synthase subunit beta, mitochondrial [K02133; EC 7.1.2.2]
- ATP5F1D (108293174): ATP synthase subunit delta, mitochondrial [K02134]
- ATP5F1E (108285927): ATP synthase subunit epsilon, mitochondrial [K02135]
- ATP5F1C (108298462): ATP synthase subunit gamma, mitochondrial isoform X1 [K02136]
- 108309123: F-type H+-transporting ATPase subunit gamma [K02136]
- 108299416: F-type H+-transporting ATPase subunit O [K02137]
- ATP5PO (108302528): ATP synthase subunit O, mitochondrial isoform X1 [K02137]
- ATP5PD (108309400): ATP synthase subunit d, mitochondrial [K02138]
- 108315392: F-type H+-transporting ATPase subunit d [K02138]
- BAD (108310302): bcl2-associated agonist of cell death isoform X1 [K02158]
- BAX (108283911): apoptosis regulator BAX [K02159]
- 108287107: apoptosis regulator BAX [K02159]
- CASP3 (108288114): caspase-3 isoform X2 [K02187; EC 3.4.22.56]
- 108310786: caspase-3-like [K02187; EC 3.4.22.56]
- 108293503: cytochrome c oxidase subunit 4 [K02263]
- 108314664: cytochrome c oxidase subunit 4 [K02263]
- 108296976: cytochrome c oxidase subunit 5a [K02264]
- 108300479: cytochrome c oxidase subunit 5a [K02264]
- 108301038: cytochrome c oxidase subunit 5b [K02265]
- 108318442: cytochrome c oxidase subunit 5b [K02265]
- 108292179: cytochrome c oxidase subunit 6a [K02266]
- 108293926: cytochrome c oxidase subunit 6a [K02266]
- 108303559: cytochrome c oxidase subunit 6a [K02266]
- 108312070: cytochrome c oxidase subunit 6a [K02266]
- 108286354: cytochrome c oxidase subunit 6b [K02267]
- 108309225: cytochrome c oxidase subunit 6b [K02267]
- 108316623: cytochrome c oxidase subunit 6b [K02267]
- 108281471: cytochrome c oxidase subunit 6c [K02268]
- 108286901: cytochrome c oxidase subunit 6c [K02268]
- 108295926: cytochrome c oxidase subunit 6c [K02268]
- 108312576: cytochrome c oxidase subunit 6c [K02268]
- 108287918: cytochrome c oxidase subunit 7a [K02270]
- 108301236: cytochrome c oxidase subunit 7a [K02270]
- 108308963: cytochrome c oxidase subunit 7a [K02270]
- COX7A2L (108315514): cytochrome c oxidase subunit 7a [K02270]
- 119471644: cytochrome c oxidase subunit 7a [K02270]
- 108292295: cytochrome c oxidase subunit 7b [K02271]
- 108297237: cytochrome c oxidase subunit 7b [K02271]
- 108312415: cytochrome c oxidase subunit 7b [K02271]
- 108284587: cytochrome c oxidase subunit 7c [K02272]
- 108288406: cytochrome c oxidase subunit 7c [K02272]
- 108288888: cytochrome c oxidase subunit 7c [K02272]
- 108290000: cytochrome c oxidase subunit 7c [K02272]
- 108299095: cytochrome c oxidase subunit 7c [K02272]
- 108310382: cytochrome c oxidase subunit 7c [K02272]
- 119472552: cytochrome c oxidase subunit 7c [K02272]
- 108294894: cytochrome c oxidase subunit 8 [K02273]
- 108298758: cytochrome c oxidase subunit 8 [K02273]
- 108316858: cytochrome c oxidase subunit 8 [K02273]
- NOTCH1 (108287313): neurogenic locus notch homolog protein 1 [K02599]
- PIK3R2 (108284538): phosphatidylinositol 3-kinase regulatory subunit beta [K02649]
- PIK3R1 (108295514): phosphatidylinositol 3-kinase regulatory subunit alpha isoform X1 [K02649]
- PIK3R3 (108312772): phosphatidylinositol 3-kinase regulatory subunit gamma isoform X1 [K02649]
- PSMA1 (108302169): proteasome subunit alpha type-1 isoform X1 [K02725; EC 3.4.25.1]
- PSMA2 (108292868): proteasome subunit alpha type-2 [K02726; EC 3.4.25.1]
- 108309687: proteasome subunit alpha type-2-like [K02726; EC 3.4.25.1]
- PSMA3 (108306111): proteasome subunit alpha type-3 [K02727; EC 3.4.25.1]
- PSMA4 (108296768): proteasome subunit alpha type-4 [K02728; EC 3.4.25.1]
- 108298796: proteasome subunit alpha type-4-like [K02728; EC 3.4.25.1]
- PSMA5 (108283109): proteasome subunit alpha type-5 isoform X1 [K02729; EC 3.4.25.1]
- 108285593: proteasome subunit alpha type-6 [K02730; EC 3.4.25.1]
- PSMA6 (108306058): proteasome subunit alpha type-6 [K02730; EC 3.4.25.1]
- PSMA8 (108282361): proteasome subunit alpha-type 8 isoform X2 [K02731; EC 3.4.25.1]
- PSMA7 (108285946): proteasome subunit alpha type-7 [K02731; EC 3.4.25.1]
- PSMB1 (108295247): proteasome subunit beta type-1 [K02732; EC 3.4.25.1]
- PSMB2 (108284382): proteasome subunit beta type-2 [K02734; EC 3.4.25.1]
- PSMB3 (108281590): proteasome subunit beta type-3 [K02735; EC 3.4.25.1]
- PSMB4 (108316429): proteasome subunit beta type-4 [K02736; EC 3.4.25.1]
- 108304855: proteasome subunit beta type-5-like [K02737; EC 3.4.25.1]
- PSMB5 (108315265): proteasome subunit beta type-5 [K02737; EC 3.4.25.1]
- PSMB6 (108281267): proteasome subunit beta type-6 isoform X1 [K02738; EC 3.4.25.1]
- 108284787: proteasome subunit beta type-7-like [K02739; EC 3.4.25.1]
- PSMB7 (108317705): proteasome subunit beta type-7 [K02739; EC 3.4.25.1]
- PSMD2 (108311077): 26S proteasome non-ATPase regulatory subunit 2 [K03028]
- 108282790: 26S proteasome regulatory subunit N10 [K03029]
- PSMD4 (108316441): 26S proteasome non-ATPase regulatory subunit 4 isoform X2 [K03029]
- PSMD14 (108317417): 26S proteasome non-ATPase regulatory subunit 14 [K03030]
- PSMD8 (108287895): 26S proteasome non-ATPase regulatory subunit 8 [K03031]
- PSMD1 (108304748): 26S proteasome non-ATPase regulatory subunit 1 [K03032]
- PSMD3 (108281507): 26S proteasome non-ATPase regulatory subunit 3 [K03033]
- 108301820: 26S proteasome regulatory subunit N5 [K03035]
- PSMD12 (108314101): 26S proteasome non-ATPase regulatory subunit 12 [K03035]
- PSMD11 (108313687): 26S proteasome non-ATPase regulatory subunit 11 [K03036]
- PSMD6 (108303512): 26S proteasome non-ATPase regulatory subunit 6 [K03037]
- PSMD7 (108311781): 26S proteasome non-ATPase regulatory subunit 7 [K03038]
- PSMD13 (108298295): 26S proteasome non-ATPase regulatory subunit 13 [K03039]
- 108298560: 26S proteasome regulatory subunit T1 [K03061]
- PSMC2 (108300288): 26S proteasome regulatory subunit 7 [K03061]
- 108298258: 26S proteasome regulatory subunit T2 [K03062]
- PSMC1 (108301412): 26S proteasome regulatory subunit 4 [K03062]
- PSMC4 (108285679): 26S proteasome regulatory subunit 6B [K03063]
- PSMC6 (108291927): 26S proteasome regulatory subunit 10B isoform X1 [K03064]
- PSMC3 (108304839): 26S proteasome regulatory subunit 6A isoform X1 [K03065]
- PSMC5 (108318267): 26S proteasome regulatory subunit 8 [K03066]
- GSK3B (108292532): glycogen synthase kinase-3 beta isoform X1 [K03083; EC 2.7.11.26]
- CSNK2A2 (108285410): casein kinase II subunit alpha' [K03097; EC 2.7.11.1]
- CSNK2A1 (108293716): casein kinase II subunit alpha isoform X1 [K03097; EC 2.7.11.1]
- CSNK2B (108299849): casein kinase II subunit beta [K03115]
- TNF (108299857): tumor necrosis factor [K03156]
- EIF2S1 (108284112): eukaryotic translation initiation factor 2 subunit 1 [K03237]
- 119468660: translation initiation factor 2 subunit 1 [K03237]
- 108291804: LOW QUALITY PROTEIN: heat shock cognate 71 kDa protein-like [K03283]
- 108292110: LOW QUALITY PROTEIN: heat shock cognate 71 kDa protein-like [K03283]
- HSPA6 (108293618): heat shock 70 kDa protein 6 [K03283]
- 108299822: heat shock 70 kDa protein 1A [K03283]
- 108299823: heat shock 70 kDa protein 1-like [K03283]
- 108299825: heat shock 70 kDa protein 1A [K03283]
- HSPA8 (108300687): LOW QUALITY PROTEIN: heat shock cognate 71 kDa protein [K03283]
- 108303918: LOW QUALITY PROTEIN: heat shock cognate 71 kDa protein-like [K03283]
- 108305837: heat shock cognate 71 kDa protein-like [K03283]
- 108314196: heat shock cognate 71 kDa protein-like [K03283]
- NDUFS1 (108310134): NADH-ubiquinone oxidoreductase 75 kDa subunit, mitochondrial isoform X1 [K03934; EC 7.1.1.2]
- NDUFS2 (108293610): NADH dehydrogenase [ubiquinone] iron-sulfur protein 2, mitochondrial [K03935; EC 7.1.1.2]
- NDUFS3 (108304836): NADH dehydrogenase [ubiquinone] iron-sulfur protein 3, mitochondrial [K03936; EC 7.1.1.2]
- NDUFS4 (108307761): NADH dehydrogenase [ubiquinone] iron-sulfur protein 4, mitochondrial isoform X1 [K03937]
- NDUFS5 (108288862): NADH dehydrogenase [ubiquinone] iron-sulfur protein 5 [K03938]
- 108290757: NADH dehydrogenase (ubiquinone) Fe-S protein 5 [K03938]
- 108291363: NADH dehydrogenase (ubiquinone) Fe-S protein 5 [K03938]
- NDUFS6 (108294188): NADH dehydrogenase [ubiquinone] iron-sulfur protein 6, mitochondrial [K03939]
- NDUFS7 (108293147): NADH dehydrogenase [ubiquinone] iron-sulfur protein 7, mitochondrial isoform X3 [K03940; EC 7.1.1.2]
- 108305631: NADH dehydrogenase [ubiquinone] iron-sulfur protein 8, mitochondrial-like [K03941; EC 7.1.1.2]
- NDUFS8 (108310175): NADH dehydrogenase [ubiquinone] iron-sulfur protein 8, mitochondrial [K03941; EC 7.1.1.2]
- NDUFV1 (108310187): NADH dehydrogenase [ubiquinone] flavoprotein 1, mitochondrial [K03942; EC 7.1.1.2]
- NDUFV2 (108314835): NADH dehydrogenase [ubiquinone] flavoprotein 2, mitochondrial [K03943; EC 7.1.1.2]
- NDUFV3 (108311216): NADH dehydrogenase [ubiquinone] flavoprotein 3, mitochondrial isoform X1 [K03944]
- NDUFA1 (108291046): NADH dehydrogenase [ubiquinone] 1 alpha subcomplex subunit 1 [K03945]
- 108296115: NADH dehydrogenase (ubiquinone) 1 alpha subcomplex subunit 1 [K03945]
- 108298418: NADH dehydrogenase (ubiquinone) 1 alpha subcomplex subunit 1 [K03945]
- 108303153: NADH dehydrogenase (ubiquinone) 1 alpha subcomplex subunit 1 [K03945]
- 108310744: NADH dehydrogenase (ubiquinone) 1 alpha subcomplex subunit 1 [K03945]
- NDUFA2 (108310101): NADH dehydrogenase [ubiquinone] 1 alpha subcomplex subunit 2 isoform X1 [K03946]
- 108315252: NADH dehydrogenase (ubiquinone) 1 alpha subcomplex subunit 2 [K03946]
- NDUFA3 (108282169): NADH dehydrogenase [ubiquinone] 1 alpha subcomplex subunit 3 [K03947]
- 108289277: NADH dehydrogenase (ubiquinone) 1 alpha subcomplex subunit 3 [K03947]
- 108293421: NADH dehydrogenase (ubiquinone) 1 alpha subcomplex subunit 3 [K03947]
- 108305952: NADH dehydrogenase (ubiquinone) 1 alpha subcomplex subunit 3 [K03947]
- 119468946: NADH dehydrogenase (ubiquinone) 1 alpha subcomplex subunit 3 [K03947]
- 108281827: NADH dehydrogenase (ubiquinone) 1 alpha subcomplex subunit 4 [K03948]
- 108282800: NADH dehydrogenase (ubiquinone) 1 alpha subcomplex subunit 4 [K03948]
- 108288820: NADH dehydrogenase (ubiquinone) 1 alpha subcomplex subunit 4 [K03948]
- 108289584: NADH dehydrogenase (ubiquinone) 1 alpha subcomplex subunit 4 [K03948]
- COXFA4 (108301881): cytochrome c oxidase subunit NDUFA4 [K03948]
- COXFA4L2 (108309719): NADH dehydrogenase [ubiquinone] 1 alpha subcomplex subunit 4-like 2 [K03948]
- 108316955: NADH dehydrogenase (ubiquinone) 1 alpha subcomplex subunit 4 [K03948]
- 119471120: NADH dehydrogenase (ubiquinone) 1 alpha subcomplex subunit 4 [K03948]
- NDUFA5 (108288663): NADH dehydrogenase [ubiquinone] 1 alpha subcomplex subunit 5 [K03949]
- 108317568: NADH dehydrogenase (ubiquinone) 1 alpha subcomplex subunit 5 [K03949]
- 119473819: NADH dehydrogenase (ubiquinone) 1 alpha subcomplex subunit 5 [K03949]
- NDUFA6 (108290471): NADH dehydrogenase [ubiquinone] 1 alpha subcomplex subunit 6 [K03950]
- 108304352: NADH dehydrogenase (ubiquinone) 1 alpha subcomplex subunit 6 [K03950]
- NDUFA7 (108283641): NADH dehydrogenase [ubiquinone] 1 alpha subcomplex subunit 7 [K03951]
- NDUFA8 (108285862): NADH dehydrogenase [ubiquinone] 1 alpha subcomplex subunit 8 [K03952]
- NDUFA9 (108309991): NADH dehydrogenase [ubiquinone] 1 alpha subcomplex subunit 9, mitochondrial [K03953]
- NDUFA10 (108296052): NADH dehydrogenase [ubiquinone] 1 alpha subcomplex subunit 10, mitochondrial [K03954]
- 108289302: NADH dehydrogenase (ubiquinone) 1 alpha/beta subcomplex 1, acyl-carrier protein [K03955]
- 108302396: NADH dehydrogenase (ubiquinone) 1 alpha/beta subcomplex 1, acyl-carrier protein [K03955]
- 108304153: NADH dehydrogenase (ubiquinone) 1 alpha/beta subcomplex 1, acyl-carrier protein [K03955]
- NDUFAB1 (108308526): acyl carrier protein, mitochondrial [K03955]
- NDUFA11 (108304245): NADH dehydrogenase [ubiquinone] 1 alpha subcomplex subunit 11 [K03956]
- 108311510: NADH dehydrogenase (ubiquinone) 1 alpha subcomplex subunit 11 [K03956]
- 108301529: NADH dehydrogenase (ubiquinone) 1 beta subcomplex subunit 1 [K03957]
- 119467181: NADH dehydrogenase (ubiquinone) 1 beta subcomplex subunit 1 [K03957]
- NDUFB2 (108283416): NADH dehydrogenase [ubiquinone] 1 beta subcomplex subunit 2, mitochondrial isoform X1 [K03958]
- 108287591: NADH dehydrogenase (ubiquinone) 1 beta subcomplex subunit 3 [K03959]
- 108291574: NADH dehydrogenase (ubiquinone) 1 beta subcomplex subunit 3 [K03959]
- 108302357: NADH dehydrogenase (ubiquinone) 1 beta subcomplex subunit 3 [K03959]
- NDUFB3 (108315747): NADH dehydrogenase [ubiquinone] 1 beta subcomplex subunit 3 [K03959]
- NDUFB4 (108292544): NADH dehydrogenase [ubiquinone] 1 beta subcomplex subunit 4 [K03960]
- 108314371: NADH dehydrogenase (ubiquinone) 1 beta subcomplex subunit 4 [K03960]
- NDUFB5 (108287738): NADH dehydrogenase [ubiquinone] 1 beta subcomplex subunit 5, mitochondrial isoform X1 [K03961]
- 108316416: NADH dehydrogenase (ubiquinone) 1 beta subcomplex subunit 6 [K03962]
- NDUFB6 (108317671): NADH dehydrogenase [ubiquinone] 1 beta subcomplex subunit 6 [K03962]
- NDUFB7 (108297603): NADH dehydrogenase [ubiquinone] 1 beta subcomplex subunit 7 [K03963]
- NDUFB8 (108306362): NADH dehydrogenase [ubiquinone] 1 beta subcomplex subunit 8, mitochondrial [K03964]
- NDUFB9 (108305986): NADH dehydrogenase [ubiquinone] 1 beta subcomplex subunit 9 [K03965]
- NDUFB10 (108290944): NADH dehydrogenase [ubiquinone] 1 beta subcomplex subunit 10 [K03966]
- NDUFC1 (108285589): NADH dehydrogenase [ubiquinone] 1 subunit C1, mitochondrial [K03967]
- NDUFC2 (108296268): NADH dehydrogenase [ubiquinone] 1 subunit C2 [K03968]
- C1QA (108308622): complement C1q subcomponent subunit A [K03986]
- C1QB (108308624): complement C1q subcomponent subunit B [K03987]
- C1QC (108308623): complement C1q subcomponent subunit C [K03988]
- C5 (108285847): complement C5 [K03994]
- C6 (108307691): complement component C6 [K03995]
- C7 (108307689): complement component C7 [K03996]
- C8A (108314882): complement component C8 alpha chain [K03997]
- C8B (108314883): complement component C8 beta chain [K03998]
- C8G (108287271): complement component C8 gamma chain isoform X3 [K03999]
- C9 (108287474): complement component C9 [K04000]
- PRKACA (108281936): cAMP-dependent protein kinase catalytic subunit alpha isoform X1 [K04345; EC 2.7.11.11]
- PRKACB (108283458): cAMP-dependent protein kinase catalytic subunit beta isoform X1 [K04345; EC 2.7.11.11]
- 108284294: LOW QUALITY PROTEIN: cAMP-dependent protein kinase catalytic subunit gamma-like [K04345; EC 2.7.11.11]
- 108309036: LOW QUALITY PROTEIN: cAMP-dependent protein kinase catalytic subunit gamma-like [K04345; EC 2.7.11.11]
- PRKACG (108314512): LOW QUALITY PROTEIN: cAMP-dependent protein kinase catalytic subunit gamma [K04345; EC 2.7.11.11]
- PPP3CA (108291170): serine/threonine-protein phosphatase 2B catalytic subunit alpha isoform isoform X1 [K04348; EC 3.1.3.16]
- PPP3CB (108296938): serine/threonine-protein phosphatase 2B catalytic subunit beta isoform isoform X1 [K04348; EC 3.1.3.16]
- PPP3CC (108318563): serine/threonine-protein phosphatase 2B catalytic subunit gamma isoform isoform X1 [K04348; EC 3.1.3.16]
- MAPK1 (108296197): mitogen-activated protein kinase 1 [K04371; EC 2.7.11.24]
- MAPK3 (108296669): mitogen-activated protein kinase 3 [K04371; EC 2.7.11.24]
- 108293817: cyclic AMP-dependent transcription factor ATF-4 [K04374]
- ATF4 (108315292): cyclic AMP-dependent transcription factor ATF-4 [K04374]
- IL1A (108318635): interleukin-1 alpha [K04383]
- 108303482: ras-related C3 botulinum toxin substrate 1-like [K04392]
- RAC1 (108307873): ras-related C3 botulinum toxin substrate 1 [K04392]
- CASP9 (108286842): caspase-9 [K04399; EC 3.4.22.62]
- MAPK8 (108286678): mitogen-activated protein kinase 8 isoform X1 [K04440; EC 2.7.11.24]
- MAPK9 (108295228): mitogen-activated protein kinase 9 isoform X2 [K04440; EC 2.7.11.24]
- MAPK10 (108315696): mitogen-activated protein kinase 10 isoform X1 [K04440; EC 2.7.11.24]
- MAPK11 (108286818): mitogen-activated protein kinase 11 isoform X1 [K04441; EC 2.7.11.24]
- MAPK12 (108286819): mitogen-activated protein kinase 12 isoform X1 [K04441; EC 2.7.11.24]
- MAPK13 (108300002): mitogen-activated protein kinase 13 [K04441; EC 2.7.11.24]
- MAPK14 (108300003): mitogen-activated protein kinase 14 isoform X1 [K04441; EC 2.7.11.24]
- ATF2 (108311016): cyclic AMP-dependent transcription factor ATF-2 isoform X1 [K04450]
- DDIT3 (108309731): LOW QUALITY PROTEIN: DNA damage-inducible transcript 3 protein [K04452]
- IL1B (108318634): interleukin-1 beta [K04519]
- SOD1 (108295126): superoxide dismutase [Cu-Zn] [K04565; EC 1.15.1.1]
- CACNA1B (108287297): voltage-dependent calcium channel N type alpha-1B [K04849]
- CACNA1C (108315880): voltage-dependent calcium channel L type alpha-1C [K04850]
- CACNA1D (108281194): voltage-dependent calcium channel L type alpha-1D [K04851]
- CACNA1F (108293049): voltage-dependent calcium channel L type alpha-1F [K04853]
- CACNA1S (108283204): voltage-dependent calcium channel L type alpha-1S [K04857]
- ITPR1 (108292033): inositol 1,4,5-trisphosphate receptor type 1 isoform X1 [K04958]
- ITPR2 (108288162): inositol 1,4,5-trisphosphate receptor type 2 isoform X1 [K04959]
- ITPR3 (108300031): inositol 1,4,5-trisphosphate receptor type 3 isoform X3 [K04960]
- RYR1 (108287888): ryanodine receptor 1 isoform X5 [K04961]
- RYR2 (108302623): ryanodine receptor 2 [K04962]
- RYR3 (108311903): ryanodine receptor 3 [K04963]
- GRIN1 (108287252): glutamate receptor ionotropic, NMDA 1 isoform X1 [K05208]
- GRIN2A (108308002): glutamate receptor ionotropic, NMDA 2A isoform X1 [K05209]
- GRIN2B (108304131): glutamate receptor ionotropic, NMDA 2B [K05210]
- GRIN2C (108309377): glutamate receptor ionotropic, NMDA 2C isoform X3 [K05211]
- GRIN2D (108283875): glutamate receptor ionotropic, NMDA 2D [K05212]
- GRIN3A (108303843): glutamate receptor ionotropic, NMDA 3A [K05213]
- GRIN3B (108293159): glutamate receptor ionotropic, NMDA 3B [K05214]
- IL6 (108303199): interleukin-6 isoform X1 [K05405]
- PRNP (108301007): major prion protein [K05634]
- LAMC1 (108301352): laminin subunit gamma-1 [K05635]
- FYN (108289728): tyrosine-protein kinase Fyn isoform X1 [K05703; EC 2.7.10.2]
- VDAC1 (108307148): voltage-dependent anion-selective channel protein 1 [K05862]
- SLC25A4 (108288126): solute carrier family 25 (mitochondrial adenine nucleotide translocator), member 4/5/6/31 [K05863]
- SLC25A5 (108291057): solute carrier family 25 (mitochondrial adenine nucleotide translocator), member 4/5/6/31 [K05863]
- SLC25A6 (108296379): solute carrier family 25 (mitochondrial adenine nucleotide translocator), member 4/5/6/31 [K05863]
- 108305541: solute carrier family 25 (mitochondrial adenine nucleotide translocator), member 4/5/6/31 [K05863]
- 108313779: solute carrier family 25 (mitochondrial adenine nucleotide translocator), member 4/5/6/31 [K05863]
- SLC25A31 (108314044): solute carrier family 25 (mitochondrial adenine nucleotide translocator), member 4/5/6/31 [K05863]
- 108314920: solute carrier family 25 (mitochondrial adenine nucleotide translocator), member 4/5/6/31 [K05863]
- 108318293: solute carrier family 25 (mitochondrial adenine nucleotide translocator), member 4/5/6/31 [K05863]
- CREB1 (108316708): cyclic AMP-responsive element-binding protein 1 isoform X1 [K05870]
- PRKCD (108304989): protein kinase C delta type [K06068; EC 2.7.11.13]
- PPP3R1 (108299682): calcineurin subunit B type 1 isoform X1 [K06268]
- PPP3R2 (108303844): calcineurin subunit B type 2 [K06268]
- CAV1 (108308980): caveolin-1 isoform X1 [K06278]
- NCAM1 (108300514): neural cell adhesion molecule [K06491]
- NCAM2 (108311857): neural cell adhesion molecule [K06491]
- ADRM1 (108285952): proteasomal ubiquitin receptor ADRM1 isoform X1 [K06691]
- PSMD9 (108315147): 26S proteasome non-ATPase regulatory subunit 9 [K06693]
- 108281799: tubulin alpha chain-like [K07374]
- 108283506: tubulin alpha chain [K07374]
- 108290633: tubulin alpha-1A chain-like [K07374]
- TUBAL3 (108292358): tubulin alpha chain-like 3 isoform X1 [K07374]
- TUBA8 (108294861): tubulin alpha-8 chain isoform X1 [K07374]
- 108298147: tubulin alpha-3 chain [K07374]
- 108298324: tubulin alpha-3 chain [K07374]
- 108302307: tubulin alpha-1B chain-like isoform X2 [K07374]
- 108306955: tubulin alpha-1B chain-like [K07374]
- TUBA4A (108309093): tubulin alpha-4A chain [K07374]
- 108315998: tubulin alpha-1A chain-like [K07374]
- 108316033: LOW QUALITY PROTEIN: tubulin alpha-1C chain [K07374]
- 108316038: tubulin alpha-1A chain-like [K07374]
- 119472242: tubulin alpha-4A chain-like [K07374]
- TUBB2A (108281778): tubulin beta-2A chain [K07375]
- TUBB6 (108282495): tubulin beta-6 chain isoform X2 [K07375]
- TUBB1 (108285924): tubulin beta-1 chain isoform X1 [K07375]
- TUBB4B (108287238): tubulin beta-4B chain [K07375]
- TUBB (108290576): tubulin beta chain [K07375]
- 108292848: LOW QUALITY PROTEIN: tubulin beta-3 chain [K07375]
- 108294959: tubulin beta-8 chain-like [K07375]
- 108297202: tubulin beta chain-like [K07375]
- 108298289: tubulin beta-8 chain-like [K07375]
- 108299116: tubulin beta chain-like [K07375]
- TUBB4A (108304222): tubulin beta-4A chain [K07375]
- 108316531: tubulin beta-8 chain-like [K07375]
- RAC2 (108289469): ras-related C3 botulinum toxin substrate 2 [K07860]
- 108314702: cytochrome b-245, alpha polypeptide [K08009]
- 108285264: neutrophil cytosolic factor 2 [K08010]
- NCF2 (108301258): neutrophil cytosol factor 2 isoform X1 [K08010]
- NCF1 (108314429): neutrophil cytosol factor 1 isoform X1 [K08011]
- NCF4 (108289458): neutrophil cytosol factor 4 [K08012]
- 108281951: cytochrome c [K08738]
- 108288191: cytochrome c [K08738]
- 108288636: cytochrome c [K08738]
- 108290168: cytochrome c [K08738]
- 108290453: cytochrome c [K08738]
- 108293847: cytochrome c [K08738]
- 108299683: cytochrome c [K08738]
- 108303234: cytochrome c [K08738]
- 108304381: cytochrome c [K08738]
- 108305303: cytochrome c [K08738]
- 108305848: cytochrome c [K08738]
- 108306377: cytochrome c [K08738]
- 108307291: cytochrome c [K08738]
- 108311641: cytochrome c [K08738]
- 108313879: cytochrome c [K08738]
- EIF2AK3 (108310018): eukaryotic translation initiation factor 2-alpha kinase 3 isoform X1 [K08860; EC 2.7.11.1]
- CREB5 (108303281): cyclic AMP-responsive element-binding protein 5 isoform X2 [K09047]
- CREB3L2 (108286451): cyclic AMP-responsive element-binding protein 3-like protein 2 isoform X1 [K09048]
- CREB3L3 (108288452): cyclic AMP-responsive element-binding protein 3-like protein 3 isoform X1 [K09048]
- CREB3L4 (108292437): cyclic AMP-responsive element-binding protein 3-like protein 4 [K09048]
- CREB3L1 (108304874): cyclic AMP-responsive element-binding protein 3-like protein 1 [K09048]
- CREB3 (108314253): cyclic AMP-responsive element-binding protein 3 isoform X1 [K09048]
- ATF6B (108299802): cyclic AMP-dependent transcription factor ATF-6 beta isoform X1 [K09049]
- EGR1 (108284255): early growth response protein 1 [K09203]
- HSPA5 (108318239): endoplasmic reticulum chaperone BiP [K09490; EC 5.6.1.10]
- 108305386: stress-induced-phosphoprotein 1 [K09553]
- PPIF (108281367): peptidyl-prolyl cis-trans isomerase F, mitochondrial [K09565; EC 5.2.1.8]
- KIF5C (108300456): kinesin heavy chain [K10396; EC 5.6.1.3]
- KIF5B (108309139): kinesin-1 heavy chain [K10396; EC 5.6.1.3]
- KIF5A (108309732): kinesin heavy chain [K10396; EC 5.6.1.3]
- KLC3 (108285344): kinesin light chain 3 isoform X1 [K10407]
- KLC1 (108287156): kinesin light chain 1 isoform X1 [K10407]
- KLC2 (108310222): kinesin light chain 2 isoform X1 [K10407]
- KLC4 (108317118): kinesin light chain 4 [K10407]
- SEM1 (108301852): 26S proteasome complex subunit SEM1 isoform X1 [K10881]
- 108282471: NADH dehydrogenase (ubiquinone) 1 beta subcomplex subunit 11 [K11351]
- NDUFB11 (108295527): NADH dehydrogenase [ubiquinone] 1 beta subcomplex subunit 11, mitochondrial [K11351]
- NDUFA12 (108294133): NADH dehydrogenase [ubiquinone] 1 alpha subcomplex subunit 12 [K11352]
- NDUFA13 (108284596): NADH dehydrogenase [ubiquinone] 1 alpha subcomplex subunit 13 [K11353]
- CCL5 (108308410): C-C motif chemokine 5 [K12499]
- CAV2 (108308981): caveolin-2 isoform X1 [K12958]
- CAV3 (108284706): caveolin-3 [K12959]
- VDAC2 (108281215): voltage-dependent anion-selective channel protein 2 [K15040]
- VDAC3 (108316189): voltage-dependent anion-selective channel protein 3 isoform X1 [K15041]
- MCU (108296146): calcium uniporter protein, mitochondrial isoform X1 [K20858]
- 108300590: calcium uniporter protein, mitochondrial [K20858]
- CYBB (108297293): NADPH oxidase 2 [K21421; EC 1.-.-.-]
